Pathway: Thermogenesis - Arvicanthis niloticus (African grass rat)
KEGG pathway anu04714
Organism: Arvicanthis niloticus (African grass rat) (Eukaryotes > Animals > Mammals > Rodents)
The steps and any description are KEGG's general ones. This genome's genes are matched to them by orthology.
Class: Organismal Systems > Environmental adaptation

## Interactions and regulation (reference wiring, genes placed by orthology)
* Key: -> activation, -| inhibition, => induced expression, =| repressed expression, --- binding, -+- dissociation, ..> indirect effect, -/- lost interaction, ... state change.
* Triiodothyronine -| Prkaa2 group (Prkaa2, Prkaa1, Prkab1, Prkab2, Prkag3, Prkag1, Prkag2) (indirect effect)
* Prkaa2 group -| L-Noradrenaline (indirect effect)
* L-Noradrenaline -> Adrb3
* Adrb3 -> 117703732 [GNAS]/117703734 [GNAS]
* 117703732 [GNAS]/117703734 [GNAS] -> Adcy1 group (Adcy1, Adcy2, Adcy3, Adcy4, Adcy5, Adcy6, Adcy7, Adcy8, Adcy9, Adcy10)
* Adcy1 group -> 3',5'-Cyclic AMP
* 3',5'-Cyclic AMP -> Prkacb/Prkaca
* Prkacb/Prkaca -> Plin1; Lipe; Creb1 group (Creb1, Creb3l3, Creb3l1, Creb3l4, Creb3, Creb3l2, Creb5); Kdm3a/Kdm3b; Map3k5 (phosphorylation)
* Map3k5 -> Map2k3 (phosphorylation)
* Map2k3 -> Mapk12 group (Mapk12, Mapk11, Mapk14, Mapk13) (phosphorylation)
* Mapk12 group -> Ppargc1a; Atf2 (phosphorylation)
* Ppargc1a => Ucp1
* Atf2 => Ppargc1a; Fgf21; Znf516; Ucp1
* Znf516 --- Kdm1a
* Kdm3a/Kdm3b --- Smarca2 group (Smarca2, Smarca4, Smarcb1, Smarcc1, Smarcc2, Smarcd2, Smarcd1, Smarcd3, Smarce1, Actb, Actg1, Actl6a, Actl6b, Arid1a, Arid1b, Dpf1, Dpf3, 117724711 [SMARCE1]); Pparg
* Kdm3a/Kdm3b => Ucp1
* Smarca2 group --- Pparg
* Creb1 group => Znf516; Ucp1
* Plin1 ..> Lipe
* Anandamide -> Cnr1
* Cnr1 -| Adcy1 group
* 2-Arachidonoylglycerol -> Cnr1
* Prdm16/117702116 [PRDM16] --- Znf516; Kdm1a
* Nicotine -| Prkaa2 group (indirect effect)
* Estradiol-17beta -| Prkaa2 group (indirect effect)
* Gcg -| Prkaa2 group (indirect effect)
* Bmp8a/117709096 [BMP8] -| Prkaa2 group (indirect effect)
* Fatty acid -> Ucp1
* Fgf21 -> Fgfr1
* Fgfr1 -> Frs2
* Frs2 -> Grb2
* Grb2 -> Sos2/Sos1
* Sos2/Sos1 -> Hras/Kras/Nras
* Hras/Kras/Nras -> Rps6ka3 group (Rps6ka3, Rps6ka6, Rps6ka2, Rps6ka1) (indirect effect)
* Rps6ka3 group -| Tsc1/Tsc2 (phosphorylation)
* Tsc1/Tsc2 -| Rheb/117694570 [RHEB]/117694603 [RHEB]
* Rheb/117694570 [RHEB]/117694603 [RHEB] -> Rptor; Mtor; Mlst8
* Mtor --- Mlst8
* Mtor -> Rps6kb1/Rps6kb2 (phosphorylation)
* Rps6kb1/Rps6kb2 -> Rps6 (phosphorylation)
* Rps6 => Ucp1; Fgf21
* Rptor --- Mtor
* Klb --- Fgfr1
* Npr1 -> 3',5'-Cyclic GMP
* 3',5'-Cyclic GMP -> Prkg1/Prkg2
* Prkg1/Prkg2 -> Plin1; Lipe; Mapk12 group (phosphorylation)
* Akt1s1 -| Rptor; Mtor

## Genes
* Sdha (117723771): succinate dehydrogenase [ubiquinone] flavoprotein subunit, mitochondrial [K00234; EC 1.3.5.1]
* Sdhb (117709445): succinate dehydrogenase [ubiquinone] iron-sulfur subunit, mitochondrial [K00235; EC 1.3.5.1]
* Sdhc (117721910): succinate dehydrogenase cytochrome b560 subunit, mitochondrial [K00236]
* Sdhd (117699282): succinate dehydrogenase [ubiquinone] cytochrome b small subunit, mitochondrial [K00237]
* Uqcrfs1 (117714289): cytochrome b-c1 complex subunit Rieske, mitochondrial [K00411; EC 7.1.1.8]
* Cyc1 (117719211): ubiquinol-cytochrome c reductase cytochrome c1 subunit [K00413]
* Uqcrc1 (117693216): ubiquinol-cytochrome c reductase core subunit 1 [K00414]
* Uqcrc2 (117711854): ubiquinol-cytochrome c reductase core subunit 2 [K00415]
* Uqcrh (117708835): ubiquinol-cytochrome c reductase subunit 6 [K00416]
* Uqcrb (117719400): ubiquinol-cytochrome c reductase subunit 7 [K00417]
* Uqcrq (117709919): ubiquinol-cytochrome c reductase subunit 8 [K00418]
* Uqcr10 (117713091): ubiquinol-cytochrome c reductase subunit 9 [K00419]
* 117696333: ubiquinol-cytochrome c reductase subunit 10 [K00420]
* Mgll (117714798): monoglyceride lipase isoform X1 [K01054; EC 3.1.1.23]
* Acsl4 (117694344): long-chain-fatty-acid--CoA ligase 4 isoform X1 [K01897; EC 6.2.1.3]
* Acsl3 (117705061): long-chain-fatty-acid--CoA ligase 3 [K01897; EC 6.2.1.3]
* Acsl6 (117709937): long-chain-fatty-acid--CoA ligase 6 isoform X1 [K01897; EC 6.2.1.3]
* Acsl5 (117719581): long-chain-fatty-acid--CoA ligase 5 [K01897; EC 6.2.1.3]
* Acsl1 (117721592): long-chain-fatty-acid--CoA ligase 1 isoform X1 [K01897; EC 6.2.1.3]
* Atp5pb (117707437): F-type H+-transporting ATPase subunit b [K02127]
* Atp5mc3 (117704615): F-type H+-transporting ATPase subunit c [K02128]
* Atp5mc1 (117709833): F-type H+-transporting ATPase subunit c [K02128]
* Atp5mc2 (117719165): F-type H+-transporting ATPase subunit c [K02128]
* Atp5me (117712356): F-type H+-transporting ATPase subunit e [K02129]
* Atp5mf (143438131): F-type H+-transporting ATPase subunit f [K02130]
* Atp5pf (117717676): F-type H+-transporting ATPase subunit 6 [K02131]
* Atp5f1a (117719996): F-type H+-transporting ATPase subunit alpha [K02132]
* Atp5f1b (117696266): ATP synthase subunit beta, mitochondrial [K02133; EC 7.1.2.2]
* Atp5f1b (143436347): ATP synthase F(1) complex subunit beta, mitochondrial [K02133; EC 7.1.2.2]
* Atp5f1d (143435863): F-type H+-transporting ATPase subunit delta [K02134]
* Atp5f1e (117703590): F-type H+-transporting ATPase subunit epsilon [K02135]
* 117713682: F-type H+-transporting ATPase subunit gamma [K02136]
* Atp5po (117717527): F-type H+-transporting ATPase subunit O [K02137]
* Atp5pd (117712090): F-type H+-transporting ATPase subunit d [K02138]
* Atp5mg (143439104): F-type H+-transporting ATPase subunit g [K02140]
* Cox10 (117711601): protoheme IX farnesyltransferase, mitochondrial [K02257; EC 2.5.1.141]
* Cox11 (117710682): cytochrome c oxidase assembly protein COX11, mitochondrial [K02258]
* Cox15 (117707299): heme A synthase COX15 [K02259; EC 1.17.99.9]
* Cox17 (117718013): cytochrome c oxidase copper chaperone [K02260]
* Cox4i2 (117703919): cytochrome c oxidase subunit 4 [K02263]
* Cox4i1 (117722943): cytochrome c oxidase subunit 4 [K02263]
* 117698983: cytochrome c oxidase subunit 5A, mitochondrial [K02264]
* Cox5a (143439350): cytochrome c oxidase subunit 5a [K02264]
* Cox5b (117722580): cytochrome c oxidase subunit 5b [K02265]
* Cox6a2 (117718759): cytochrome c oxidase subunit 6a [K02266]
* Cox6a1 (143437628): cytochrome c oxidase subunit 6a [K02266]
* Cox6b1 (117714260): cytochrome c oxidase subunit 6b [K02267]
* Cox6c (117718463): cytochrome c oxidase subunit 6c [K02268]
* Cox7a2 (117693206): cytochrome c oxidase subunit 7a [K02270]
* Cox7a1 (117706043): cytochrome c oxidase subunit 7a [K02270]
* Cox7a2l (117716742): cytochrome c oxidase subunit 7a [K02270]
* 117717772: cytochrome c oxidase subunit 7A2, mitochondrial-like [K02270]
* Cox7b (117694048): cytochrome c oxidase subunit 7b [K02271]
* Cox7b2 (117712474): cytochrome c oxidase subunit 7b [K02271]
* Cox7c (143440368): cytochrome c oxidase subunit 7c [K02272]
* Cox8a (117716188): cytochrome c oxidase subunit 8 [K02273]
* 117723087: cytochrome c oxidase subunit 8 [K02273]
* Cox8c (143436627): cytochrome c oxidase subunit 8 [K02273]
* Hras (117706664): GTPase HRas isoform X1 [K02833]
* Rps6 (117708970): small ribosomal subunit protein eS6 [K02991]
* Sos2 (117716781): son of sevenless homolog 2 isoform X1 [K03099]
* Sos1 (117716983): son of sevenless homolog 1 isoform X1 [K03099]
* Ndufs1 (117705025): NADH-ubiquinone oxidoreductase 75 kDa subunit, mitochondrial [K03934; EC 7.1.1.2]
* Ndufs2 (117721511): NADH dehydrogenase [ubiquinone] iron-sulfur protein 2, mitochondrial [K03935; EC 7.1.1.2]
* Ndufs3 (117702838): NADH dehydrogenase [ubiquinone] iron-sulfur protein 3, mitochondrial [K03936; EC 7.1.1.2]
* Ndufs4 (117724061): NADH dehydrogenase (ubiquinone) Fe-S protein 4 [K03937]
* Ndufs5 (117708887): NADH dehydrogenase (ubiquinone) Fe-S protein 5 [K03938]
* Ndufs6 (117723942): NADH dehydrogenase (ubiquinone) Fe-S protein 6 [K03939]
* Ndufs7 (117696448): NADH dehydrogenase (ubiquinone) Fe-S protein 7 [K03940; EC 7.1.1.2]
* Ndufs7 (143435855): NADH dehydrogenase [ubiquinone] iron-sulfur protein 7, mitochondrial isoform X1 [K03940; EC 7.1.1.2]
* Ndufs8 (117699164): NADH dehydrogenase [ubiquinone] iron-sulfur protein 8, mitochondrial isoform X2 [K03941; EC 7.1.1.2]
* Ndufv1 (117717267): NADH dehydrogenase [ubiquinone] flavoprotein 1, mitochondrial [K03942; EC 7.1.1.2]
* Ndufv2 (117693334): NADH dehydrogenase [ubiquinone] flavoprotein 2, mitochondrial isoform X1 [K03943; EC 7.1.1.2]
* Ndufv3 (117724927): NADH dehydrogenase (ubiquinone) flavoprotein 3 [K03944]
* Ndufa1 (117695530): NADH dehydrogenase (ubiquinone) 1 alpha subcomplex subunit 1 [K03945]
* Ndufa2 (117719676): NADH dehydrogenase (ubiquinone) 1 alpha subcomplex subunit 2 [K03946]
* Ndufa3 (117700986): NADH dehydrogenase [ubiquinone] 1 alpha subcomplex subunit 3 [K03947]
* Ndufa3 (143440897): NADH dehydrogenase (ubiquinone) 1 alpha subcomplex subunit 3 [K03947]
* Ndufa5 (117721063): NADH dehydrogenase (ubiquinone) 1 alpha subcomplex subunit 5 [K03949]
* Ndufa6 (117719094): NADH dehydrogenase (ubiquinone) 1 alpha subcomplex subunit 6 [K03950]
* Ndufa7 (117696476): NADH dehydrogenase (ubiquinone) 1 alpha subcomplex subunit 7 [K03951]
* Ndufa8 (117702620): NADH dehydrogenase (ubiquinone) 1 alpha subcomplex subunit 8 [K03952]
* Ndufa9 (117715552): NADH dehydrogenase (ubiquinone) 1 alpha subcomplex subunit 9 [K03953]
* Ndufa10 (117722592): NADH dehydrogenase (ubiquinone) 1 alpha subcomplex subunit 10 [K03954]
* Ndufab1 (117696464): NADH dehydrogenase (ubiquinone) 1 alpha/beta subcomplex 1, acyl-carrier protein [K03955]
* Ndufa11 (117704950): NADH dehydrogenase (ubiquinone) 1 alpha subcomplex subunit 11 [K03956]
* Ndufb1 (117697135): NADH dehydrogenase (ubiquinone) 1 beta subcomplex subunit 1 [K03957]
* Ndufb2 (117721060): NADH dehydrogenase (ubiquinone) 1 beta subcomplex subunit 2 [K03958]
* Ndufb3 (117706269): NADH dehydrogenase (ubiquinone) 1 beta subcomplex subunit 3 [K03959]
* Ndufb4 (117717845): NADH dehydrogenase (ubiquinone) 1 beta subcomplex subunit 4 [K03960]
* Ndufb5 (117707265): NADH dehydrogenase (ubiquinone) 1 beta subcomplex subunit 5 [K03961]
* Ndufb6 (117708246): NADH dehydrogenase (ubiquinone) 1 beta subcomplex subunit 6 [K03962]
* Ndufb7 (117723041): NADH dehydrogenase (ubiquinone) 1 beta subcomplex subunit 7 [K03963]
* Ndufb8 (117723681): NADH dehydrogenase (ubiquinone) 1 beta subcomplex subunit 8 [K03964]
* Ndufb9 (117718427): NADH dehydrogenase (ubiquinone) 1 beta subcomplex subunit 9 [K03965]
* Ndufb10 (117711047): NADH dehydrogenase (ubiquinone) 1 beta subcomplex subunit 10 [K03966]
* Ndufc1 (117706907): NADH dehydrogenase (ubiquinone) 1 subunit C1 [K03967]
* 117695049: NADH dehydrogenase (ubiquinone) 1 subunit C2 [K03968]
* Ndufc2 (117715226): NADH dehydrogenase (ubiquinone) 1 subunit C2 [K03968]
* Adrb3 (117721874): beta-3 adrenergic receptor isoform X1 [K04143]
* Cnr1 (117698678): cannabinoid receptor 1 [K04277]
* Cnr1 (143438442): cannabinoid receptor 1 [K04277]
* Prkacb (117706647): cAMP-dependent protein kinase catalytic subunit beta isoform X1 [K04345; EC 2.7.11.11]
* Prkaca (117723055): cAMP-dependent protein kinase catalytic subunit alpha isoform X2 [K04345; EC 2.7.11.11]
* Fgfr1 (117722071): fibroblast growth factor receptor 1 isoform X1 [K04362; EC 2.7.10.1]
* Grb2 (117711195): growth factor receptor-bound protein 2 [K04364]
* Rps6ka3 (117694159): ribosomal protein S6 kinase alpha-3 isoform X1 [K04373; EC 2.7.11.1]
* Rps6ka6 (117695270): ribosomal protein S6 kinase alpha-6 isoform X1 [K04373; EC 2.7.11.1]
* Rps6ka2 (117700123): ribosomal protein S6 kinase alpha-2 isoform X1 [K04373; EC 2.7.11.1]
* Rps6ka1 (117709038): ribosomal protein S6 kinase alpha-1 [K04373; EC 2.7.11.1]
* Rps6ka2 (143440021): ribosomal protein S6 kinase alpha-2 isoform X1 [K04373; EC 2.7.11.1]
* Map3k5 (117701010): mitogen-activated protein kinase kinase kinase 5 [K04426; EC 2.7.11.25]
* Map3k5 (143441024): mitogen-activated protein kinase kinase kinase 5 isoform X1 [K04426; EC 2.7.11.25]
* Map2k3 (117710465): dual specificity mitogen-activated protein kinase kinase 3 isoform X1 [K04432; EC 2.7.12.2]
* Mapk12 (117718601): mitogen-activated protein kinase 12 isoform X1 [K04441; EC 2.7.11.24]
* Mapk11 (117718602): mitogen-activated protein kinase 11 [K04441; EC 2.7.11.24]
* Mapk14 (117724304): mitogen-activated protein kinase 14 isoform X1 [K04441; EC 2.7.11.24]
* Mapk13 (117724423): mitogen-activated protein kinase 13 [K04441; EC 2.7.11.24]
* Atf2 (117703314): cyclic AMP-dependent transcription factor ATF-2 isoform X1 [K04450]
* 117703732: guanine nucleotide-binding protein G(s) subunit alpha [K04632]
* 117703734: guanine nucleotide-binding protein G(s) subunit alpha [K04632]
* Rps6kb1 (117710017): ribosomal protein S6 kinase beta-1 isoform X1 [K04688; EC 2.7.11.1]
* Rps6kb2 (117714029): ribosomal protein S6 kinase beta-2 isoform X1 [K04688; EC 2.7.11.1]
* Gcg (117704397): glucagon isoform X1 [K05259]
* Actb (117697924): actin, cytoplasmic 1 [K05692]
* Actg1 (117710865): actin, cytoplasmic 2 [K05692]
* Actb (143438064): actin beta/gamma 1 [K05692]
* Creb1 (117705049): cyclic AMP-responsive element-binding protein 1 isoform X1 [K05870]
* Lipe (117720546): hormone-sensitive lipase isoform X2 [K07188; EC 3.1.1.79]
* Prkaa2 (117708512): 5'-AMP-activated protein kinase catalytic subunit alpha-2 isoform X1 [K07198; EC 2.7.11.31]
* Prkaa1 (117723868): 5'-AMP-activated protein kinase catalytic subunit alpha-1 isoform X1 [K07198; EC 2.7.11.31]
* Prkab1 (117698037): 5'-AMP-activated protein kinase subunit beta-1 [K07199]
* Prkab2 (117707094): 5'-AMP-activated protein kinase subunit beta-2 isoform X1 [K07199]
* Prkab1 (143437643): 5'-AMP-activated protein kinase subunit beta-1 [K07199]
* Prkag3 (117705444): 5'-AMP-activated protein kinase subunit gamma-3 isoform X2 [K07200]
* Prkag1 (117719091): 5'-AMP-activated protein kinase subunit gamma-1 isoform X1 [K07200]
* Prkag2 (117720702): 5'-AMP-activated protein kinase subunit gamma-2 isoform X1 [K07200]
* Ppargc1a (117712664): peroxisome proliferator-activated receptor gamma coactivator 1-alpha isoform X2 [K07202]
* Mtor (117709409): serine/threonine-protein kinase mTOR [K07203; EC 2.7.11.1]
* Rptor (117710599): regulatory-associated protein of mTOR isoform X1 [K07204]
* Tsc1 (117703026): hamartin isoform X1 [K07206]
* Tsc2 (117710404): tuberin isoform X1 [K07207]
* 117694570: Ras homolog enriched in brain [K07208]
* 117694603: Ras homolog enriched in brain [K07208]
* Rheb (117720863): GTP-binding protein Rheb [K07208]
* Prkg1 (117720082): cGMP-dependent protein kinase 1 isoform X1 [K07376; EC 2.7.11.12]
* Kras (117714902): GTPase KRas isoform X1 [K07827]
* Nras (117706966): GTPase NRas [K07828]
* Adcy1 (117712590): adenylate cyclase type 1 isoform X1 [K08041; EC 4.6.1.1]
* Adcy2 (117723703): adenylate cyclase type 2 [K08042; EC 4.6.1.1]
* Adcy3 (117716811): adenylate cyclase type 3 isoform X1 [K08043; EC 4.6.1.1]
* Adcy4 (117704978): adenylate cyclase type 4 isoform X1 [K08044; EC 4.6.1.1]
* Adcy5 (117717749): adenylate cyclase type 5 [K08045; EC 4.6.1.1]
* Adcy6 (117718589): adenylate cyclase type 6 [K08046; EC 4.6.1.1]
* Adcy7 (117723273): adenylate cyclase type 7 [K08047; EC 4.6.1.1]
* Adcy8 (117718712): adenylate cyclase type 8 isoform X1 [K08048; EC 4.6.1.1]
* Adcy9 (117710708): adenylate cyclase type 9 [K08049; EC 4.6.1.1]
* Mlst8 (117710744): target of rapamycin complex subunit LST8 [K08266]
* Pparg (117715534): peroxisome proliferator-activated receptor gamma isoform X1 [K08530]
* Cpt1a (117704625): carnitine O-palmitoyltransferase 1, liver isoform isoform X1 [K08765; EC 2.3.1.21]
* Cpt2 (117709415): carnitine O-palmitoyltransferase 2, mitochondrial isoform X1 [K08766; EC 2.3.1.21]
* Plin1 (117718935): perilipin-1 [K08768]
* Ucp1 (117723178): mitochondrial brown fat uncoupling protein 1 [K08769]
* Ndufaf3 (117693340): NADH dehydrogenase [ubiquinone] 1 alpha subcomplex assembly factor 3 [K09008]
* Creb5 (117720600): cyclic AMP-responsive element-binding protein 5 isoform X1 [K09047]
* Creb3l3 (117696466): cyclic AMP-responsive element-binding protein 3-like protein 3 [K09048]
* Creb3l1 (117704442): cyclic AMP-responsive element-binding protein 3-like protein 1 [K09048]
* Creb3l4 (117707799): cyclic AMP-responsive element-binding protein 3-like protein 4 isoform X1 [K09048]
* Creb3 (117709015): cyclic AMP-responsive element-binding protein 3 [K09048]
* Creb3l2 (117720532): cyclic AMP-responsive element-binding protein 3-like protein 2 isoform X1 [K09048]
* Creb3l3 (143435805): cyclic AMP-responsive element-binding protein 3-like protein 3 [K09048]
* Adcy10 (117716179): adenylate cyclase type 10 isoform X1 [K11265; EC 4.6.1.1]
* Actl6a (117706865): actin-like protein 6A [K11340]
* Ndufb11 (117694045): NADH dehydrogenase (ubiquinone) 1 beta subcomplex subunit 11 [K11351]
* Ndufa12 (143436093): NADH dehydrogenase (ubiquinone) 1 alpha subcomplex subunit 12 [K11352]
* Ndufa13 (117721810): NADH dehydrogenase (ubiquinone) 1 alpha subcomplex subunit 13 [K11353]
* Sirt6 (117696800): NAD-dependent protein deacetylase sirtuin-6 isoform X1 [K11416; EC 2.3.1.286]
* Sirt6 (143435764): NAD-dependent protein deacylase sirtuin-6 isoform X1 [K11416; EC 2.3.1.286]
* Kdm1a (117708797): lysine-specific histone demethylase 1A isoform X1 [K11450; EC 1.14.99.66]
* Smarca2 (117703941): SWI/SNF-related matrix-associated actin-dependent regulator of chromatin subfamily A member 2/4 [K11647; EC 5.6.2.-]
* Smarca4 (117714009): SWI/SNF-related matrix-associated actin-dependent regulator of chromatin subfamily A member 2/4 [K11647; EC 5.6.2.-]
* Smarcb1 (117724544): SWI/SNF-related matrix-associated actin-dependent regulator of chromatin subfamily B member 1 [K11648]
* Smarcc1 (117693217): SWI/SNF-related matrix-associated actin-dependent regulator of chromatin subfamily C [K11649]
* Smarcc2 (143436363): SWI/SNF-related matrix-associated actin-dependent regulator of chromatin subfamily C [K11649]
* Smarcd2 (117709901): SWI/SNF-related matrix-associated actin-dependent regulator of chromatin subfamily D [K11650]
* Smarcd1 (117719140): SWI/SNF-related matrix-associated actin-dependent regulator of chromatin subfamily D [K11650]
* Smarcd3 (117720351): SWI/SNF-related matrix-associated actin-dependent regulator of chromatin subfamily D [K11650]
* Smarce1 (117710644): SWI/SNF-related matrix-associated actin-dependent regulator of chromatin subfamily E member 1 isoform X1 [K11651]
* 117724711: LOW QUALITY PROTEIN: SWI/SNF-related matrix-associated actin-dependent regulator of chromatin subfamily E member 1-like [K11651]
* Actl6b (117697943): actin-like protein 6B [K11652]
* Arid1a (117708339): AT-rich interactive domain-containing protein 1A isoform X2 [K11653]
* Arid1b (143440087): AT-rich interactive domain-containing protein 1B isoform X1 [K11653]
* Npr1 (117706967): atrial natriuretic peptide receptor 1 [K12323; EC 4.6.1.2]
* Nppa (117709285): natriuretic peptide A [K12334]
* Nppb (117709545): natriuretic peptide B [K12335]
* Frs2 (117696467): fibroblast growth factor receptor substrate 2 [K12461]
* Slc25a20 (117693209): mitochondrial carnitine/acylcarnitine carrier protein [K15109]
* Kdm3a (117714715): lysine-specific demethylase 3A isoform X1 [K15601; EC 1.14.11.65]
* Kdm3b (117719662): lysine-specific demethylase 3B isoform X1 [K15601; EC 1.14.11.65]
* Akt1s1 (117703636): proline-rich AKT1 substrate 1 isoform X1 [K16184]
* Bmp8a (117709041): bone morphogenetic protein 8 [K16622]
* 117709096: bone morphogenetic protein 8 [K16622]
* Pnpla2 (117709052): patatin-like phospholipase domain-containing protein 2 [K16816; EC 3.1.1.3]
* Cox18 (117713092): cytochrome c oxidase assembly protein COX18, mitochondrial isoform X1 [K17797]
* Ndufaf1 (117703533): complex I intermediate-associated protein 30, mitochondrial isoform X1 [K18159]
* Ndufaf2 (117723945): NADH dehydrogenase [ubiquinone] 1 alpha subcomplex assembly factor 2 [K18160]
* Ndufaf4 (117698770): NADH dehydrogenase [ubiquinone] 1 alpha subcomplex assembly factor 4 [K18161]
* 117719552: NADH dehydrogenase [ubiquinone] 1 alpha subcomplex assembly factor 4-like [K18161]
* Ndufaf5 (117704163): arginine-hydroxylase NDUFAF5, mitochondrial isoform X1 [K18162; EC 2.1.1.-]
* Ndufaf6 (117698767): NADH dehydrogenase (ubiquinone) complex I, assembly factor 6 isoform X1 [K18163]
* Ndufaf7 (117716770): protein arginine methyltransferase NDUFAF7, mitochondrial [K18164]
* Coa3 (117711314): cytochrome c oxidase assembly factor 3 homolog, mitochondrial [K18175]
* Coa4 (117713515): cytochrome c oxidase assembly factor 4 homolog, mitochondrial [K18177]
* Coa5 (117722383): cytochrome c oxidase assembly factor 5 [K18178]
* Coa6 (117723062): cytochrome c oxidase assembly factor 6 homolog [K18179]
* Coa7 (117708955): cytochrome c oxidase assembly factor 7 [K18180]
* Cox14 (117719142): cytochrome c oxidase assembly protein COX14 [K18181]
* 117697222: cytochrome c oxidase assembly protein COX16 homolog, mitochondrial isoform X1 [K18182]
* 117697706: cytochrome c oxidase assembly protein COX19 [K18183]
* Cox20 (117721415): cytochrome c oxidase assembly protein COX20, mitochondrial [K18184]
* Prkg2 (117699970): cGMP-dependent protein kinase 2 [K19477; EC 2.7.11.12]
* Prkg2 (143439825): cGMP-dependent protein kinase 2 isoform X1 [K19477; EC 2.7.11.12]
* Cpt1b (117718598): carnitine O-palmitoyltransferase 1, muscle isoform [K19523; EC 2.3.1.21]
* Cpt1c (117719424): carnitine O-palmitoyltransferase 1, brain isoform isoform X1 [K19524; EC 2.3.1.21]
* Dpf1 (117711826): zinc finger protein neuro-d4/cer-d4 [K22198]
* Dpf3 (143437006): zinc finger protein neuro-d4/cer-d4 [K22198]
* Klb (117712998): beta-klotho [K22404]
* 117702116: LOW QUALITY PROTEIN: histone-lysine N-methyltransferase PRDM16-like [K22410; EC 2.1.1.367]
* Prdm16 (117708363): histone-lysine N-methyltransferase PRDM16 isoform X1 [K22410; EC 2.1.1.367]
* Znf516 (117719677): zinc finger protein 516 isoform X1 [K22411]
* Fgf21 (117697847): fibroblast growth factor 21 [K22429]
* Ndufaf8 (117711300): NADH dehydrogenase [ubiquinone] 1 alpha subcomplex assembly factor 8 [K24726]
